MapMan bin: Vesicle trafficking > ER export trafficking > Coat protein II (COPII) coatomer machinery > coat protein recruiting > guanyl-nucleotide exchange factor (Sec12)
Species: Amborella trichopoda
Database: MapMan bin assignment (PLAZA 5.0)
Identifier: 22.1.1.2.2
Parent bin: Vesicle trafficking > ER export trafficking > Coat protein II (COPII) coatomer machinery > coat protein recruiting

Genes assigned to this bin (1):
- ATR0579G172
